L-lysine degradation via saccharopine pathway in Marinomonas alcarazii

Class: Amino-acid degradation. Proteins placed by automatic annotation (unreviewed entries).

Sub-pathway: glutaryl-CoA from L-lysine
Step 6 of 6: dihydrolipoyllysine-residue succinyltransferase (EC 2.3.1.61). Genes: DFP75_101347 (A0A318V685)
  N(6)-[(R)-dihydrolipoyl]-L-lysyl-[protein] + succinyl-CoA = N(6)-[(R)-S(8)-succinyldihydrolipoyl]-L-lysyl-[protein] + CoA [RHEA:15213]
